Ribosome biogenesis in eukaryotes - Chanodichthys erythropterus (predatory carp)
KEGG pathway cery03008
Organism: Chanodichthys erythropterus (predatory carp) (Eukaryotes > Animals > Fishes > Cypriniformes)
The steps and any description are KEGG's general ones. This genome's genes are matched to them by orthology.
Class: Genetic Information Processing > Translation

Ribosomes are the cellular factories responsible for making proteins. In eukaryotes, ribosome biogenesis involves the production and correct assembly of four rRNAs and about 80 ribosomal proteins. It requires hundreds of factors not present in the mature particle. In the absence of these proteins, ribosome biogenesis is stalled and cell growth is terminated even under optimal growth conditions. The primary pre-rRNA transcript is assembled into the 90S pre-ribosome, which contains both 40S and 60S assembly factors. Within this complex, the pre-rRNA is cleaved. pre-60S ribosomes are subjected to several sequential processing steps in the nucleoplasm involving numerous assembly intermediates before it is exported to the cytoplasm and matured into the 60S ribosomal subunit. The pre-40S ribosome is matured to the small ribosomal subunit in the cytoplasm by cleavage.

Genes
  pop1 (137002261): (RefSeq) LOW QUALITY PROTEIN: ribonucleases P/MRP protein subunit POP1 [K01164; EC 3.1.26.5]
  137003945: large subunit 5S ribosomal RNA [K01981]
  137003946: large subunit 5S ribosomal RNA [K01981]
  137003953: large subunit 5S ribosomal RNA [K01981]
  137003965: large subunit 5S ribosomal RNA [K01981]
  137003976: large subunit 5S ribosomal RNA [K01981]
  137003981: large subunit 5S ribosomal RNA [K01981]
  137003982: large subunit 5S ribosomal RNA [K01981]
  137003983: large subunit 5S ribosomal RNA [K01981]
  137003984: large subunit 5S ribosomal RNA [K01981]
  137003985: large subunit 5S ribosomal RNA [K01981]
  137003986: large subunit 5S ribosomal RNA [K01981]
  137003987: large subunit 5S ribosomal RNA [K01981]
  137003988: large subunit 5S ribosomal RNA [K01981]
  137003989: large subunit 5S ribosomal RNA [K01981]
  137003990: large subunit 5S ribosomal RNA [K01981]
  137003991: large subunit 5S ribosomal RNA [K01981]
  137003992: large subunit 5S ribosomal RNA [K01981]
  137003993: large subunit 5S ribosomal RNA [K01981]
  137003994: large subunit 5S ribosomal RNA [K01981]
  137003995: large subunit 5S ribosomal RNA [K01981]
  137003997: large subunit 5S ribosomal RNA [K01981]
  137003998: large subunit 5S ribosomal RNA [K01981]
  137003999: large subunit 5S ribosomal RNA [K01981]
  137004000: large subunit 5S ribosomal RNA [K01981]
  137004001: large subunit 5S ribosomal RNA [K01981]
  137004002: large subunit 5S ribosomal RNA [K01981]
  137004003: large subunit 5S ribosomal RNA [K01981]
  137004004: large subunit 5S ribosomal RNA [K01981]
  137004005: large subunit 5S ribosomal RNA [K01981]
  137004006: large subunit 5S ribosomal RNA [K01981]
  137004007: large subunit 5S ribosomal RNA [K01981]
  137004008: large subunit 5S ribosomal RNA [K01981]
  137004009: large subunit 5S ribosomal RNA [K01981]
  137004010: large subunit 5S ribosomal RNA [K01981]
  137004011: large subunit 5S ribosomal RNA [K01981]
  137004013: large subunit 5S ribosomal RNA [K01981]
  137004014: large subunit 5S ribosomal RNA [K01981]
  137004015: large subunit 5S ribosomal RNA [K01981]
  137004016: large subunit 5S ribosomal RNA [K01981]
  137005571: large subunit 5S ribosomal RNA [K01981]
  137005573: large subunit 5S ribosomal RNA [K01981]
  137005574: large subunit 5S ribosomal RNA [K01981]
  137005587: large subunit 5S ribosomal RNA [K01981]
  137005643: large subunit 5S ribosomal RNA [K01981]
  137005733: large subunit 5S ribosomal RNA [K01981]
  137007185: large subunit 5S ribosomal RNA [K01981]
  137007187: large subunit 5S ribosomal RNA [K01981]
  137007198: large subunit 5S ribosomal RNA [K01981]
  137007199: large subunit 5S ribosomal RNA [K01981]
  137016915: large subunit 5S ribosomal RNA [K01981]
  137018158: large subunit 5S ribosomal RNA [K01981]
  137018159: large subunit 5S ribosomal RNA [K01981]
  137018162: large subunit 5S ribosomal RNA [K01981]
  137018191: large subunit 5S ribosomal RNA [K01981]
  137035135: large subunit 5S ribosomal RNA [K01981]
  137016148: large subunit 28S/25S ribosomal RNA [K01982]
  137025370: large subunit 28S/25S ribosomal RNA [K01982]
  137015704: large subunit 5.8S ribosomal RNA [K01986]
  137016142: large subunit 5.8S ribosomal RNA [K01986]
  137016150: large subunit 5.8S ribosomal RNA [K01986]
  137016151: large subunit 5.8S ribosomal RNA [K01986]
  137016152: large subunit 5.8S ribosomal RNA [K01986]
  137025357: large subunit 5.8S ribosomal RNA [K01986]
  137025358: large subunit 5.8S ribosomal RNA [K01986]
  137025360: large subunit 5.8S ribosomal RNA [K01986]
  csnk2a2b (137015203): casein kinase II subunit alpha [K03097; EC 2.7.11.1]
  csnk2a4 (137021243): casein kinase II subunit alpha [K03097; EC 2.7.11.1]
  csnk2a2a (137030102): casein kinase II subunit alpha [K03097; EC 2.7.11.1]
  csnk2a1 (137034084): casein kinase II subunit alpha [K03097; EC 2.7.11.1]
  zgc:86598 (137037521): casein kinase II subunit alpha [K03097; EC 2.7.11.1]
  csnk2b (137037060): casein kinase II subunit beta [K03115]
  eif6 (137010947): translation initiation factor 6 [K03264]
  pop5 (137026566): (RefSeq) ribonuclease P/MRP protein subunit POP5 [K03537; EC 3.1.26.5]
  pop4 (137031244): (RefSeq) ribonuclease P protein subunit p29 isoform X1 [K03538; EC 3.1.26.5]
  rpp30 (137007636): (RefSeq) ribonuclease P protein subunit p30 [K03539; EC 3.1.26.5]
  drosha (137008015): ribonuclease III [K03685; EC 3.1.26.3]
  gtpbp4 (137003525): nucleolar GTP-binding protein [K06943]
  riok1 (137002923): RIO kinase 1 [K07178; EC 2.7.11.1]
  riok2 (137033911): RIO kinase 2 [K07179; EC 2.7.11.1]
  nmd3 (137005001): 60S ribosomal export protein NMD3 [K07562]
  ran (137018116): GTP-binding nuclear protein Ran [K07936]
  rcl1 (137033920): RNA 3'-terminal phosphate cyclase-like protein [K11108]
  gar1 (137017137): H/ACA ribonucleoprotein complex subunit 1 [K11128]
  nhp2 (137012341): H/ACA ribonucleoprotein complex subunit 2 [K11129]
  nop10 (137030632): H/ACA ribonucleoprotein complex subunit 3 [K11130]
  dkc1 (137012842): H/ACA ribonucleoprotein complex subunit 4 [K11131; EC 5.4.99.-]
  nob1 (137023195): RNA-binding protein NOB1 [K11883]
  xrn1 (137003040): 5'-3' exoribonuclease 1 isoform X1 [K12618; EC 3.1.13.-]
  xrn2 (137019213): 5'-3' exoribonuclease 2 [K12619; EC 3.1.13.-]
  snu13b (137007504): U4/U6 small nuclear ribonucleoprotein SNU13 [K12845]
  snu13a (137013452): U4/U6 small nuclear ribonucleoprotein SNU13 [K12845]
  rexo2 (137029513): oligoribonuclease [K13288; EC 3.1.-.-]
  nxf1b (137013221): nuclear RNA export factor 1 [K14284]
  nxf1a (137018503): nuclear RNA export factor 1 [K14284]
  nxt2 (137020353): NTF2-related export protein 2 isoform X1 [K14285]
  xpo1b (137006114): exportin-1 isoform X1 [K14290]
  xpo1a (137032096): exportin-1 [K14290]
  nat10 (137023443): N-acetyltransferase 10 [K14521; EC 2.3.1.-]
  rpp38 (137034853): (RefSeq) ribonuclease P protein subunit p38 [K14523; EC 3.1.26.5]
  rpp25a (137014789): (RefSeq) ribonuclease P protein subunit p25a [K14525; EC 3.1.26.5]
  rpp25b (137022944): (RefSeq) ribonuclease P protein subunit p25b [K14525; EC 3.1.26.5]
  rpp25l (137027776): (RefSeq) ribonuclease P protein subunit p25-like protein [K14525; EC 3.1.26.5]
  pop7 (137030263): (RefSeq) ribonuclease P protein subunit p20 [K14527; EC 3.1.26.5]
  rpp40 (137003066): (RefSeq) ribonuclease P protein subunit p40 isoform X1 [K14530; EC 3.1.26.5]
  efl1 (137030664): ribosome assembly protein 1 [K14536; EC 3.6.5.-]
  gnl2 (137033691): nuclear GTP-binding protein [K14537]
  gnl3l (137021531): nuclear GTP-binding protein [K14538]
  gnl3 (137021742): nuclear GTP-binding protein [K14538]
  lsg1 (137021015): large subunit GTPase 1 [K14539; EC 3.6.1.-]
  nol6 (137034588): U3 small nucleolar RNA-associated protein 22 [K14544]
  rrp7a (137008143): ribosomal RNA-processing protein 7 [K14545]
  wdr43 (137006142): U3 small nucleolar RNA-associated protein 5 [K14546]
  utp4 (137022771): U3 small nucleolar RNA-associated protein 4 [K14548]
  utp15 (137023210): U3 small nucleolar RNA-associated protein 15 [K14549]
  heatr1 (137008350): U3 small nucleolar RNA-associated protein 10 [K14550]
  wdr75 (137036309): NET1-associated nuclear protein 1 (U3 small nucleolar RNA-associated protein 17) [K14552]
  utp18 (137037692): U3 small nucleolar RNA-associated protein 18 [K14553]
  wdr36 (137033939): U3 small nucleolar RNA-associated protein 21 [K14554]
  tbl3 (137017905): U3 small nucleolar RNA-associated protein 13 [K14555]
  wdr3 (137035417): U3 small nucleolar RNA-associated protein 12 [K14556]
  utp6 (137010581): U3 small nucleolar RNA-associated protein 6 [K14557]
  pwp2h (137031886): periodic tryptophan protein 2 [K14558]
  mphosph10 (137030473): U3 small nucleolar RNA-associated protein MPP10 [K14559]
  imp3 (137002694): U3 small nucleolar ribonucleoprotein protein IMP3 [K14560]
  imp4 (137033786): U3 small nucleolar ribonucleoprotein protein IMP4 [K14561]
  fbl (137036155): rRNA 2'-O-methyltransferase fibrillarin [K14563; EC 2.1.1.-]
  nop56 (137012907): nucleolar protein 56 [K14564]
  nop58 (137011049): nucleolar protein 58 [K14565]
  fcf1 (137007120): U3 small nucleolar RNA-associated protein 24 [K14566]
  si:dkey-251i10.3 (137034692): U3 small nucleolar RNA-associated protein 14 [K14567]
  bms1 (137007771): ribosome biogenesis protein BMS1 [K14569]
  rexo1 (137026338): RNA exonuclease [K14570; EC 3.1.-.-]
  137032291: RNA exonuclease [K14570; EC 3.1.-.-]
  nvl (137020818): ribosome biogenesis ATPase [K14571]
  mdn1 (137018914): midasin [K14572]
  rbm28 (137023248): nucleolar protein 4 [K14573]
  sbds (137005121): ribosome maturation protein SDO1 [K14574]
  afg2a (137027033): ATPase family gene 2 protein homolog A [K14575]
  ak6 (137033745): adenylate kinase [K18532; EC 2.7.4.3]
